Organism: Chenopodium quinoa
Source: MapMan bin assignment (PLAZA 5.0)

Subunit alpha (1):
- AUR62006878

Subunit beta (2):
LOC110699193, AUR62012168

MapMan bin: Protein modification > glycosylation > N-linked glycosylation > complex N-glycan maturation > class-II glucosidase II heterodimer
Identifier: 18.1.1.6.2
Parent bin: Protein modification > glycosylation > N-linked glycosylation > complex N-glycan maturation
Child terms with annotated genes: Protein modification > glycosylation > N-linked glycosylation > complex N-glycan maturation > class-II glucosidase II heterodimer > subunit alpha (1); Protein modification > glycosylation > N-linked glycosylation > complex N-glycan maturation > class-II glucosidase II heterodimer > subunit beta (2)
